IMP biosynthesis via salvage pathway in Rarobacter faecitabidus

Class: Purine metabolism. Proteins placed by automatic annotation (unreviewed entries).

Sub-pathway: IMP from hypoxanthine
Step 1 of 1: hypoxanthine phosphoribosyltransferase (EC 2.4.2.8). Genes: FB461_0139 (A0A542ZTJ6)
  IMP + diphosphate = hypoxanthine + 5-phospho-alpha-D-ribose 1-diphosphate [RHEA:17973]
  GMP + diphosphate = guanine + 5-phospho-alpha-D-ribose 1-diphosphate [RHEA:25424]
